2126346.6 (emmamglass/ProbioticsAndWomensHealth): Arginine and proline metabolism
Organism: Peterkaempfera bronchialis
36 reactions and 79 genes.
The model file names no subsystems; reactions are grouped by the subsystem or pathway that their identifiers have in BiGG, VMH, KEGG or MetaCyc, so a group may be only a fragment of its pathway.
The model names genes by KEGG entries, such as ndp:E2C04_14660. These are probably homologs, not this organism's own genes.

- Allophanate + H2O + 3 H+ → 2 CO2 + 2 NH3 in the cytosol. Urea-1-carboxylate amidohydrolase (EC 3.5.1.54), encoded by ndp:E2C04_14660 or acb:A1S_1269 or rsp:RSP_3449.
- 4-Hydroxy-L-glutamate + NADH + 2 H+ ⇌ L-4-Hydroxyglutamatesemialdehyde + H2O + NAD in the cytosol. L-erythro-4-Hydroxyglutamate:NAD+ oxidoreductase (EC 1.5.1.12, 1.5.99.8), encoded by lxl:KDY119_02670 or tim:GMBLW1_00390 or stri:C7M71_000875 or stri:C7M71_023675.
- Creatinine + H2O + H+ ⇌ N-Methylhydantoin + NH3 in the cytosol. Creatinine iminohydrolase (EC 3.5.4.1, 3.5.4.21), encoded by stri:C7M71_012180 or sfa:Sfla_2548 or stri:C7M71_000955 or stri:C7M71_017740.
- 2 H2O + ATP + N-Methylhydantoin → N-Carbamoylsarcosine + ADP + Phosphate + 2 H+ in the cytosol. N-Methylimidazolidine-2,4-dione amidohydrolase (ATP-hydrolysing) (EC 3.5.2.14), encoded by rhs:A3Q41_04775 or stri:C7M71_027560 or stri:C7M71_027570.
- trans-4-Hydroxy-L-proline + NAD ⇌ 3-Hydroxy-L-1-pyrroline-5-carboxylate + NADH + 2 H+ in the cytosol. HPROa (EC 1.5.1.2), encoded by acij:JS278_00711 or stri:C7M71_017450.
- NADP + trans-4-Hydroxy-L-proline ⇌ NADPH + 2 H+ + 3-Hydroxy-L-1-pyrroline-5-carboxylate in the cytosol. L-hydroxyproline dehydrogenase (NADP) (EC 1.5.1.2), encoded by acij:JS278_00711 or stri:C7M71_017450.
- Agmatine + H2O → Urea + Putrescine in the cytosol. Agmatinase (EC 3.5.3.11), encoded by stri:C7M71_009575.
- Acetyl-CoA + Putrescine → N-Acetylputrescine + CoA + H+ in the cytosol. Acetyl-Coa:Putrescine N-Acetyltransferase (EC 2.3.1.57), encoded by stri:C7M71_022805 or hdl:HALDL1_16270 or bby:CY96_22990 or nac:AQV86_03820 or blh:BaLi_c23370.
- H2O + O2 + N-Acetylputrescine → NH3 + H2O2 + N4-Acetylaminobutanal in the cytosol. N-Acetylputrescine:oxygen (EC 1.4.3.4), encoded by stri:C7M71_009830.
- N4-Acetylaminobutanal + H2O + NAD ⇌ 4-Acetamidobutanoate + NADH + 2 H+ in the cytosol. N4-Acetylaminobutanal:NAD+ oxidoreductase (EC 1.2.1.3), encoded by cgd:CR3_4330 or stri:C7M71_029985 or sld:T261_0279 or nml:Namu_1348 or sma:SAVERM_2579 or stro:STRMOE7_31445 or ksk:KSE_20400 or stri:C7M71_011010.
- Pyruvate + Putrescine ⇌ L-Alanine + 4-Aminobutanal in the cytosol. putrescine:pyruvate aminotransferase (EC 2.6.1.-, 2.6.1.113, 2.6.1.29), encoded by rca:Rcas_1032.
- 4-Aminobutanal + H2O + NADP ⇌ GABA + NADPH + 2 H+ in the cytosol. 4-Aminobutyraldehyde:NAD+ oxidoreductase (EC 1.2.1.3), encoded by cgd:CR3_4330 or stri:C7M71_029985 or sld:T261_0279 or nml:Namu_1348 or sma:SAVERM_2579 or stro:STRMOE7_31445 or ksk:KSE_20400 or stri:C7M71_011010.
- H2O + NAD + 4-Aminobutanal ⇌ NADH + 2 H+ + GABA in the cytosol. 1-pyrroline dehydrogenase (EC 1.2.1.-, 1.2.1.19, 1.2.1.3), encoded by cgd:CR3_4330 or stri:C7M71_029985 or sld:T261_0279 or nml:Namu_1348 or sma:SAVERM_2579 or stro:STRMOE7_31445 or ksk:KSE_20400 or stri:C7M71_011010.
- (R)-Lipoic acid + 5-Aminopentanoate ⇌ Dihydrolipoate + D-Proline in the cytosol. 5-Aminopentanoate:lipoate oxidoreductase (cyclizing) (EC 1.21.4.1), encoded by mdu:MDUV_00200.
- 4-Guanidinobutanamide + H2O → 4-Guanidinobutanoate + NH3 in the cytosol. 4-Guanidinobutanamide amidohydrolase (EC 3.5.1.4), encoded by vei:Veis_0353 or stri:C7M71_008995 or lagg:B0E33_10030.
- gamma-L-Glutamylputrescine + H2O + O2 → gamma-glutamyl-gamma-butyraldehyde + NH3 + H2O2 in the cytosol. rxn05124 (EC 1.4.3.-, 1.4.3.M3), encoded by nao:Y958_08750 or btt:HD73_0482 or avr:B565_0940 or brn:D1F64_03610.
- H2O + NAD + gamma-glutamyl-gamma-butyraldehyde ⇌ gamma-Glutamyl-GABA + NADH + 2 H+ in the cytosol. rxn05126 (EC 1.2.1.-), encoded by stri:C7M71_026180.
- H2O + NADP + gamma-glutamyl-gamma-butyraldehyde ⇌ NADPH + 2 H+ + gamma-Glutamyl-GABA in the cytosol. gamma-glutamyl-gamma aminobutyric acid dehydrogenase (EC 1.2.1.-), encoded by stri:C7M71_026180.
- H2O + L-Arginine → NH3 + Citrulline in the cytosol. ARGININE-DEIMINASE-RXN (EC 3.5.3.6), encoded by stri:C7M71_023150.
- (2S,4R)-2-amino-4-hydroxypentanedioate + 2-Oxoglutarate ⇌ (2R)-2-hydroxy-4-oxopentanedioate + L-Glutamate in the cytosol. L-erythro-4-Hydroxyglutamate:2-oxoglutarate aminotransferase (EC 2.6.1.1, 2.6.1.23), encoded by stri:C7M71_012130.
- L-Glutamate5-semialdehyde + H2O + NAD ⇌ NADH + L-Glutamate + 2 H+ in the cytosol. L-Glutamate 5-semialdehyde:NAD+ oxidoreductase (EC 1.2.1.88, 1.5.1.12), encoded by lxl:KDY119_02670 or tim:GMBLW1_00390 or stri:C7M71_000875 or stri:C7M71_023675.
- ATP + L-Glutamate ⇌ L-Glutamyl 5-phosphate + ADP in the cytosol. ATP-L-glutamate 5-phosphotransferase (EC 2.7.2.11), encoded by stri:C7M71_008890.
- NADPH + H+ + L-Glutamyl 5-phosphate → NADP + Phosphate + L-Glutamate5-semialdehyde in the cytosol. Glutamate-5-Semialdehyde Dehydrogenase, Glyoxysome (EC 1.2.1.41), encoded by stri:C7M71_008880.
- 2-Oxoglutarate + Ornithine ⇌ L-Glutamate + L-Glutamate5-semialdehyde in the cytosol. L-Ornithine:2-oxo-acid aminotransferase (EC 2.6.1.13), encoded by stri:C7M71_004115 or stri:C7M71_011330.
- Acetyl-CoA + L-Glutamate → N-Acetyl-L-glutamate + CoA + H+ in the cytosol. Amino-Acid N-Acetyltransferase (EC 2.3.1.1), encoded by stri:C7M71_026070 or noy:EXE57_16445 or acp:A2cp1_1084 or ncb:C0V82_07055 or stri:C7M71_017290 or blc:Balac_0873 or aqs:DKK66_18340 or bso:BSNT_08465 or aaa:Acav_3817 or stri:C7M71_017065 or amq:AMETH_0933 or leif:HF024_17680 or rmg:Rhom172_2594 or ack:C380_10585 or lab:LA76x_4743 or rpod:E0E05_07120 or stri:C7M71_027985 or aeh:Mlg_0363 or lmoi:VV02_20425 or cfi:Celf_2750 or stri:C7M71_019600 or rca:Rcas_2311 or mph:MLP_43250.
- ATP + N-Acetyl-L-glutamate ⇌ n-acetylglutamyl-phosphate + ADP in the cytosol. ACETYLGLUTKIN-RXN (EC 2.7.2.8), encoded by stri:C7M71_027990.
- NADPH + H+ + n-acetylglutamyl-phosphate ⇌ 2-Acetamido-5-oxopentanoate + NADP + Phosphate in the cytosol. N-Acetyl-G-Glutamyl-Phosphate Reductase, Irreversible, Mitochondrial (EC 1.2.1.38), encoded by stri:C7M71_027980.
- 2-Oxoglutarate + N-Acetylornithine ⇌ L-Glutamate + 2-Acetamido-5-oxopentanoate in the cytosol. 2-N-acetyl-L-ornithine:2-oxoglutarate 5-aminotransferase (EC 2.6.1.11), encoded by stri:C7M71_027995.
- N-Acetylornithine + L-Glutamate ⇌ Ornithine + N-Acetyl-L-glutamate in the cytosol. 2-N-acetyl-L-ornithine:L-glutamate N-acetyltransferase (EC 2.3.1.35), encoded by stri:C7M71_017065 or stri:C7M71_027985.
- Ornithine → L-Proline + NH3 in the cytosol. L-Ornithine Ammonia-Lyase (Cyclizing; L-Proline-Forming) (EC 4.3.1.12), encoded by car:cauri_1343.
- NADP + L-Proline ⇌ NADPH + 2 H+ + 1-Pyrroline-5-carboxylate in the cytosol. 1-pyrroline-5-carboxylate reductase (EC 1.5.1.2), encoded by acij:JS278_00711 or stri:C7M71_017450.
- NAD + L-Proline ⇌ NADH + 2 H+ + 1-Pyrroline-5-carboxylate in the cytosol. 1-pyrroline-5-carboxylate reductase (EC 1.5.1.2), encoded by acij:JS278_00711 or stri:C7M71_017450.
- L-Proline → D-Proline in the cytosol. Proline Racemase (EC 5.1.1.4), encoded by hdi:HDIA_0807 or apra:G3A50_21160.
- Ornithine + Carbamoylphosphate → Phosphate + H+ + Citrulline in the cytosol. Carbamoyl-phosphate:L-ornithine carbamoyltransferase (EC 2.1.3.3), encoded by stri:C7M71_023155.
- H2O + Agmatine → NH3 + N-Carbamoylputrescine in the cytosol. AGMATINE-DEIMINASE-RXN (EC 3.5.3.12), encoded by stri:C7M71_005510.
- N-Carbamoylputrescine + H2O + 2 H+ → CO2 + NH3 + Putrescine in the cytosol. N-Carbamoylputrescine amidohydrolase (EC 3.5.1.53), encoded by sno:Snov_3250.

Genes: stri:C7M71_022805, hdl:HALDL1_16270, bby:CY96_22990, nac:AQV86_03820, blh:BaLi_c23370, ndp:E2C04_14660, acb:A1S_1269, rsp:RSP_3449, lxl:KDY119_02670, tim:GMBLW1_00390, stri:C7M71_000875, stri:C7M71_023675, cgd:CR3_4330, stri:C7M71_029985, sld:T261_0279, nml:Namu_1348, sma:SAVERM_2579, stro:STRMOE7_31445, ksk:KSE_20400, stri:C7M71_011010, car:cauri_1343, stri:C7M71_008890, stri:C7M71_026070, noy:EXE57_16445, acp:A2cp1_1084, ncb:C0V82_07055, stri:C7M71_017290, blc:Balac_0873, aqs:DKK66_18340, bso:BSNT_08465, aaa:Acav_3817, stri:C7M71_017065, amq:AMETH_0933, leif:HF024_17680, rmg:Rhom172_2594, ack:C380_10585, lab:LA76x_4743, rpod:E0E05_07120, stri:C7M71_027985, aeh:Mlg_0363, lmoi:VV02_20425, cfi:Celf_2750, stri:C7M71_019600, rca:Rcas_2311, mph:MLP_43250, stri:C7M71_004115, stri:C7M71_011330, sno:Snov_3250, stri:C7M71_008880, stri:C7M71_023155, stri:C7M71_012180, sfa:Sfla_2548, stri:C7M71_000955, stri:C7M71_017740, stri:C7M71_027990, rca:Rcas_1032, acij:JS278_00711, stri:C7M71_017450, hdi:HDIA_0807, apra:G3A50_21160, stri:C7M71_009575, mdu:MDUV_00200, rhs:A3Q41_04775, stri:C7M71_027560, stri:C7M71_027570, vei:Veis_0353, stri:C7M71_008995, lagg:B0E33_10030, nao:Y958_08750, btt:HD73_0482, avr:B565_0940, brn:D1F64_03610, stri:C7M71_027980, stri:C7M71_023150, stri:C7M71_012130, stri:C7M71_026180, stri:C7M71_027995, stri:C7M71_005510, stri:C7M71_009830